One subsystem of EMBL GEMs Aequorivita sublithincola DSM 14238, a genome-scale metabolic model of Aequorivita sublithincola DSM 14238: 3 reactions and 3 genes.
The model file names no subsystems; reactions are grouped by the subsystem or pathway that their identifiers have in BiGG, VMH, KEGG or MetaCyc, so a group may be only a fragment of its pathway.

1. ACP1 FMN, EC 3.1.3.2
   FMN + H2O → Phosphate + Riboflavin  (cytosol)
   Genes: WP_014781336.1

2. GTP cyclohydrolase II
   GTP + 3 H2O → Formate + 2 H+ + Diphosphate + 2 5 Diamino 6 hydroxy 4 5 phosphoribosylamino pyrimidine  (cytosol)
   Genes: WP_014783754.1

3. Diaminohydroxyphosphoribosylaminopyrimidine deaminase
   H+ + H2O + 2 5 Diamino 6 hydroxy 4 5 phosphoribosylamino pyrimidine → 5-Amino-6-(5'-phosphoribosylamino)uracil + Ammonium  (cytosol)
   Genes: WP_014783918.1

Genes: WP_014781336.1, WP_014783918.1, WP_014783754.1

Subsystem: Riboflavin metabolism